Taurine biosynthesis in Bursaphelenchus okinawaensis

Class: Organosulfur biosynthesis. Proteins placed by automatic annotation (unreviewed entries).

Sub-pathway: hypotaurine from L-cysteine
Step 1 of 2: cysteine dioxygenase (EC 1.13.11.20). Genes: BOKJ2_LOCUS6384 (A0A811KJT9)
  L-cysteine + O2 = 3-sulfino-L-alanine + H(+) [RHEA:20441]
